# Peroxisome - Streptomyces profundus
KEGG pathway sprf04146
Organism: Streptomyces profundus (Prokaryotes > Bacteria > Actinomycetota > Streptomyces)
Derived from the reference map by orthology, which does not show that the pathway is active here.
Class: Cellular Processes > Transport and catabolism

Peroxisomes are essential organelles that play a key role in redox signalling and lipid homeostasis. They contribute to many crucial metabolic processes such as fatty acid oxidation, biosynthesis of ether lipids and free radical detoxification. The biogenesis of peroxisomes starts with the early peroxins PEX3, PEX16 and PEX19 and proceeds via several steps. The import of membrane proteins into peroxisomes needs PEX19 for recognition, targeting and insertion via docking at PEX3. Matrix proteins in the cytosol are recognized by peroxisomal targeting signals (PTS) and transported to the docking complex at the peroxisomal membrane. Peroxisomes' deficiencies lead to severe and often fatal inherited peroxisomal disorders (PD). PDs are usually classified in two groups. The first group is disorders of peroxisome biogenesis which include Zellweger syndrome, and the second group is single peroxisomal enzyme deficiencies.

## Genes
* K4G22_06825: CoA transferase [K01796; EC 5.1.99.4]
* K4G22_20275: acyl-CoA oxidase [K00232; EC 1.3.3.6]
* K4G22_02475: acyl--CoA ligase [K01897; EC 6.2.1.3]
* K4G22_05425: AMP-dependent synthetase/ligase [K01897; EC 6.2.1.3]
* K4G22_20320: AMP-binding protein [K01897; EC 6.2.1.3]
* K4G22_20440: AMP-dependent synthetase/ligase [K01897; EC 6.2.1.3]
* K4G22_21895: long-chain fatty acid--CoA ligase [K01897; EC 6.2.1.3]
* K4G22_26080: AMP-dependent synthetase/ligase [K01897; EC 6.2.1.3]
* nudC (K4G22_08900): (GenBank) NAD(+) diphosphatase [K03426; EC 3.6.1.22]
* K4G22_02385: FAD-binding oxidoreductase [K00273; EC 1.4.3.3]
* K4G22_26620: NADP-dependent isocitrate dehydrogenase [K00031; EC 1.1.1.42]
* K4G22_08785: hydroxymethylglutaryl-CoA lyase [K01640; EC 4.1.3.4]
* K4G22_08700: catalase [K03781; EC 1.11.1.6]
* K4G22_26250: catalase [K03781; EC 1.11.1.6]
* K4G22_22895: superoxide dismutase family protein [K04565; EC 1.15.1.1]
* K4G22_21075: superoxide dismutase [K04564; EC 1.15.1.1]
